Isopentenyl diphosphate biosynthesis via DXP pathway in Faecalibaculum rodentium

Class: Isoprenoid biosynthesis. Proteins placed by automatic annotation (unreviewed entries).

Sub-pathway: isopentenyl diphosphate from 1-deoxy-D-xylulose 5-phosphate
Step 1 of 6: 1-deoxy-D-xylulose-5-phosphate reductoisomerase (EC 1.1.1.267). Genes: dxr (AALO17_07120, A0A140DT69)
  2-C-methyl-D-erythritol 4-phosphate + NADP(+) = 1-deoxy-D-xylulose 5-phosphate + NADPH + H(+) [RHEA:13717]
Step 3 of 6: 4-(cytidine 5'-diphospho)-2-C-methyl-D-erythritol kinase (EC 2.7.1.148). Genes: ispE (AALO17_27180, A0A140DYX5)
  4-CDP-2-C-methyl-D-erythritol + ATP = 4-CDP-2-C-methyl-D-erythritol 2-phosphate + ADP + H(+) [RHEA:18437]
Step 4 of 6: 2-C-methyl-D-erythritol 2,4-cyclodiphosphate synthase (EC 4.6.1.12). Genes: ispF (AALO17_04950, A0A140DSK2)
  4-CDP-2-C-methyl-D-erythritol 2-phosphate = 2-C-methyl-D-erythritol 2,4-cyclic diphosphate + CMP [RHEA:23864]
Step 5 of 6: (E)-4-hydroxy-3-methylbut-2-enyl-diphosphate synthase (flavodoxin) (EC 1.17.7.3). Genes: ispG (AALO17_11030, A0A140DUB0)
  (2E)-4-hydroxy-3-methylbut-2-enyl diphosphate + oxidized [flavodoxin] + H2O + 2 H(+) = 2-C-methyl-D-erythritol 2,4-cyclic diphosphate + reduced [flavodoxin] [RHEA:43604]
